Glycine and Serine Metabolism in Prevotella stercorea DSM 18206
Subsystem of EMBL GEMs Prevotella stercorea DSM 18206, a genome-scale metabolic model of Prevotella stercorea DSM 18206. It holds 6 reactions and 6 genes.
The model file names no subsystems; reactions are grouped by the subsystem or pathway that their identifiers have in BiGG, VMH, KEGG or MetaCyc, so a group may be only a fragment of its pathway.

1. D-serine dehydrogenase
   NADP+ + D-Serine <=> 2-Aminomalonate semialdehyde + H+ + NADPH  (cytosol)
   Genes: HMPREF0673_RS02805

2. L-serine dehydrogenase, EC 1.1.1.276
   NADP+ + L-Serine <=> 2-Aminomalonate semialdehyde + H+ + NADPH  (cytosol)
   Genes: HMPREF0673_RS02805 or WP_007901447.1

3. Glycine hydroxymethyltransferase, reversible, EC 2.1.2.1
   L-Serine + 5,6,7,8-Tetrahydrofolate <=> Glycine + H2O + 5,10-Methylenetetrahydrofolate  (cytosol)
   Genes: glyA

4. Glycine C-acetyltransferase, EC 2.3.1.37
   Acetyl-CoA + Glycine <=> L-2-Amino-3-oxobutanoate + CoA  (cytosol)
   Genes: kbl or spt

5. Phosphoglycerate dehydrogenase, EC 1.1.1.95
   3-Phospho-D-glycerate + NAD+ => 3-Phosphohydroxypyruvate + H+ + NADH  (cytosol)

6. Phosphoserine transaminase, EC 2.6.1.52
   3-Phosphohydroxypyruvate + L-Glutamate => 2-Oxoglutarate + O-Phospho-L-serine  (cytosol)
   Genes: serC

Genes: HMPREF0673_RS02805, glyA, kbl, spt, WP_007901447.1, serC